superpathway of (Kdo)2-lipid A biosynthesis

Organism: Ruegeria pomeroyi DSS-3
Source: RPOM246200Cyc 24.0 (computationally predicted pathway/genome database)

Reactions in order:
[lipid IVA biosynthesis]
1. UDP-N-acetyl-α-D-glucosamine + a (3R)-3-hydroxytetradecanoyl-[acp] => UDP-3-O-[(3R)-3-hydroxymyristoyl]-N-acetyl-α-D-glucosamine + a soluble [acyl-carrier protein] (EC 2.3.1.129; UDPNACETYLGLUCOSAMACYLTRANS-RXN)
   enzyme: acyl-[acyl-carrier-protein]--UDP-N- acetylglucosamine O-acyltransferase, encoded by SPO_RS08495
2. UDP-3-O-[(3R)-3-hydroxymyristoyl]-N-acetyl-α-D-glucosamine + H2O => UDP-3-O-[(3R)-3-hydroxymyristoyl]-α-D-glucosamine + acetate (EC 3.5.1.108; UDPACYLGLCNACDEACETYL-RXN)
   enzyme: UDP-3-O-[3-hydroxymyristoyl] N-acetylglucosamine deacetylase, encoded by SPO_RS06115
3. a (3R)-3-hydroxytetradecanoyl-[acp] + UDP-3-O-[(3R)-3-hydroxymyristoyl]-α-D-glucosamine => UDP-2-N,3-O-bis[(3R)-3-hydroxytetradecanoyl]-α-D-glucosamine + a soluble [acyl-carrier protein] + H+ (EC 2.3.1.191; UDPHYDROXYMYRGLUCOSAMNACETYLTRANS-RXN)
   enzyme: UDP-3-O-(3-hydroxymyristoyl)glucosamine N-acyltransferase, encoded by SPO_RS09800
4. H2O + UDP-2-N,3-O-bis[(3R)-3-hydroxytetradecanoyl]-α-D-glucosamine => 2 H+ + lipid X (E. coli) + UMP (EC 3.6.1.54; LIPIDXSYNTHESIS-RXN)
   enzyme: UDP-2,3-diacylglucosamine diphosphatase, encoded by SPO_RS08500; evidence: computational, PMID 15189570
5. lipid X (E. coli) + UDP-2-N,3-O-bis[(3R)-3-hydroxytetradecanoyl]-α-D-glucosamine => H+ + lipid A disaccharide (E. coli) + UDP (EC 2.4.1.182; LIPIDADISACCHARIDESYNTH-RXN)
   enzyme: lipid-A-disaccharide synthase, encoded by SPO_RS08505
6. lipid A disaccharide (E. coli) + ATP => H+ + lipid IVA (E. coli) + ADP (EC 2.7.1.130; TETRAACYLDISACC4KIN-RXN)
   enzyme: tetraacyldisaccharide 4'-kinase, encoded by SPO_RS17440
[CMP-3-deoxy-D-manno-octulosonate biosynthesis]
7. D-ribulose 5-phosphate => aldehydo-D-arabinose 5-phosphate (EC 5.3.1.13; DARAB5PISOM-RXN)
   enzyme: arabinose-5-phosphate isomerase, encoded by SPO_RS00415
8. aldehydo-D-arabinose 5-phosphate <=> D-arabinofuranose 5-phosphate (RXN-16804; spontaneous)
9. D-arabinofuranose 5-phosphate + H2O + phosphoenolpyruvate => 3-deoxy-D-manno-octulosonate 8-phosphate + phosphate (EC 2.5.1.55; KDO-8PSYNTH-RXN)
   enzyme: 2-dehydro-3-deoxyphosphooctonate aldolase, encoded by SPO_RS02285
   enzyme: 3-deoxy-8-phosphooctulonate synthase, encoded by SPO_RS04755
10. 3-deoxy-D-manno-octulosonate 8-phosphate + H2O => 3-deoxy-α-D-manno-2-octulosonate + phosphate (EC 3.1.3.45; KDO-8PPHOSPHAT-RXN)
   no enzyme is linked to this step in the database
11. 3-deoxy-α-D-manno-2-octulosonate + CTP => CMP-3-deoxy-β-D-manno-octulosonate + diphosphate (EC 2.7.7.38; CPM-KDOSYNTH-RXN)
   enzyme: 3-deoxy-manno-octulosonate cytidylyltransferase, encoded by SPO_RS00190
[Kdo transfer to lipid IVA I]
12. CMP-3-deoxy-β-D-manno-octulosonate + lipid IVA (E. coli) => α-Kdo-(2→6)-lipid IVA (E. coli) + CMP + H+ (EC 2.4.99.12; KDOTRANS-RXN)
   enzyme: 3-deoxy-D-manno-octulosonic acid transferase, encoded by SPO_RS14225, SPO_RS17435
13. CMP-3-deoxy-β-D-manno-octulosonate + α-Kdo-(2→6)-lipid IVA (E. coli) => α-Kdo-(2->4)-α-Kdo-(2->6)-lipid IVA (E. coli) + CMP + H+ (EC 2.4.99.13; KDOTRANS2-RXN)
   enzyme: KDO transferase, encoded by SPO_RS14225; evidence: computational, PMID 15189570
14. a palmitoleoyl-[acp] + α-Kdo-(2->4)-α-Kdo-(2->6)-lipid IVA (E. coli) => Kdo2-(palmitoleoyl)-lipid IVA + a soluble [acyl-carrier protein] (EC 2.3.1.242; PALMITOTRANS-RXN)
   no enzyme is linked to this step in the database
15. a myristoyl-[acp] + Kdo2-(palmitoleoyl)-lipid IVA => (Kdo)2-lipid A, cold adapted + a soluble [acyl-carrier protein] (EC 2.3.1; MYRPALMTRAN-RXN)
   no enzyme is linked to this step in the database
16. a dodecanoyl-[acp] + α-Kdo-(2->4)-α-Kdo-(2->6)-lipid IVA (E. coli) => α-Kdo-(2->4)-α-Kdo-(2->6)-(lauroyl)-lipid IVA (E. coli) + a soluble [acyl-carrier protein] (EC 2.3.1.241; LAUROYLACYLTRAN-RXN)
   enzyme: lauroyl acyltransferase, encoded by SPO_RS11705
   follows step 13
17. a myristoyl-[acp] + α-Kdo-(2->4)-α-Kdo-(2->6)-(lauroyl)-lipid IVA (E. coli) => α-D-Kdo-(2→4)-α-D-Kdo-(2→6)-lipid A (E. coli) + a soluble [acyl-carrier protein] (EC 2.3.1.243; MYRISTOYLACYLTRAN-RXN)
   enzyme: myristoyl-acyl carrier protein-dependent acyltransferase, encoded by SPO_RS11705; evidence: computational, PMID 15189570

Genes (13): SPO_RS08495, SPO_RS06115, SPO_RS09800, SPO_RS08500, SPO_RS08505, SPO_RS17440, SPO_RS00415, SPO_RS02285, SPO_RS04755, SPO_RS00190, SPO_RS14225, SPO_RS17435, SPO_RS11705

Identifier: KDO-NAGLIPASYN-PWY
Pathway class: Fatty Acid and Lipid Biosynthesis; Lipopolysaccharide Biosynthesis
Sub-pathways: CMP-3-deoxy-D-manno-octulosonate biosynthesis; lipid IVA biosynthesis; Kdo transfer to lipid IVA I
Evidence: computational
